Organism: Pelistega ratti NLN63, genome GCF_009833965.1 (Betaproteobacteria); 5 of 5 orthologous groups of one pathway present.

- GcvP1, Glycine cleavage system protein P (pyridoxal-binding), N-terminal domain (COG0403; EC 1.4.4.2): F9B76_RS08715 (WP_159991768.1, 958 aa)
  N(6)-[(R)-lipoyl]-L-lysyl-[glycine-cleavage complex H protein] + glycine + H(+) = N(6)-[(R)-S(8)-aminomethyldihydrolipoyl]-L-lysyl-[glycine-cleavage complex H protein] + CO2
- GcvP2, Glycine cleavage system protein P (pyridoxal-binding), C-terminal domain (COG1003; EC 1.4.4.2): F9B76_RS08715 (WP_159991768.1, 958 aa)
  N(6)-[(R)-lipoyl]-L-lysyl-[glycine-cleavage complex H protein] + glycine + H(+) = N(6)-[(R)-S(8)-aminomethyldihydrolipoyl]-L-lysyl-[glycine-cleavage complex H protein] + CO2
- GcvT, Glycine cleavage system protein T (aminomethyltransferase) (COG0404; EC 2.1.2.10): F9B76_RS08705 (WP_159991766.1, 365 aa)
  N(6)-[(R)-S(8)-aminomethyldihydrolipoyl]-L-lysyl-[protein] + (6S)-5,6,7,8-tetrahydrofolate = N(6)-[(R)-dihydrolipoyl]-L-lysyl-[protein] + (6R)-5,10-methylene-5,6,7,8-tetrahydrofolate + NH4(+)
- GcvH, Glycine cleavage system protein H (lipoate-binding) (COG0509): F9B76_RS08710 (WP_159991767.1, 123 aa)
- Lpd, Dihydrolipoyl dehydrogenase (COG1249; EC 1.8.1.4): F9B76_RS01565 (WP_159990505.1, 583 aa), F9B76_RS02870 (WP_159990735.1, 476 aa), F9B76_RS05545 (WP_159991218.1, 450 aa)
  N(6)-[(R)-dihydrolipoyl]-L-lysyl-[protein] + NAD(+) = N(6)-[(R)-lipoyl]-L-lysyl-[protein] + NADH + H(+)

Pathway or system: Glycine cleavage.
